L-leucine biosynthesis in Frischella perrara

Class: Amino-acid biosynthesis. Proteins placed by automatic annotation (unreviewed entries).

Sub-pathway: L-leucine from 3-methyl-2-oxobutanoate
Step 1 of 4: 2-isopropylmalate synthase (EC 2.3.3.13). Genes: leuA (FPB0191_01535, A0A0A7S7U5)
  3-methyl-2-oxobutanoate + acetyl-CoA + H2O = (2S)-2-isopropylmalate + CoA + H(+) [RHEA:21524]
Step 2 of 4: 3-isopropylmalate dehydratase (EC 4.2.1.33). Genes: leuC (FPB0191_01533, A0A0A7S1G3), leuD (FPB0191_01532, A0A0A7S1M0)
  (2R,3S)-3-isopropylmalate = (2S)-2-isopropylmalate [RHEA:32287]
Step 3 of 4: 3-isopropylmalate dehydrogenase (EC 1.1.1.85). Genes: leuB (FPB0191_01534, A0A0A7S1D2)
  (2R,3S)-3-isopropylmalate + NAD(+) = 4-methyl-2-oxopentanoate + CO2 + NADH [RHEA:32271]
Step 4 of 4: branched-chain-amino-acid transaminase (EC 2.6.1.42). Genes: ilvE (FPB0191_01698, A0A0A7S1X4)
  L-leucine + 2-oxoglutarate = 4-methyl-2-oxopentanoate + L-glutamate [RHEA:18321]
  L-valine + 2-oxoglutarate = 3-methyl-2-oxobutanoate + L-glutamate [RHEA:24813]
  L-isoleucine + 2-oxoglutarate = (S)-3-methyl-2-oxopentanoate + L-glutamate [RHEA:24801]
